Organism: Garciella nitratireducens DSM 15102. Proteins placed by automatic annotation (unreviewed entries).

Sub-pathway: indole and pyruvate from L-tryptophan
Step 1 of 1: tryptophanase (EC 4.1.99.1). Genes: tnaA (SAMN02745973_00755, A0A1T4KZP7)
  L-tryptophan + H2O = indole + pyruvate + NH4(+) [RHEA:19553]

Pathway: L-tryptophan degradation via pyruvate pathway (amino-acid degradation) in Garciella nitratireducens DSM 15102.
